A KEGG organism pathway
Organism: Jeotgalibacillus malaysiensis (Prokaryotes > Bacteria > Bacilli > Jeotgalibacillus)
Projected from a reference pathway through KEGG orthologs, so not all of it need apply to this organism.

[Reaction sequence 1]
(1) Phosphoenolpyruvate + D-Erythrose 4-phosphate => 2-Dehydro-3-deoxy-D-arabino-heptonate 7-phosphate. Phosphoenolpyruvate + D-Erythrose 4-phosphate + H2O <=> 2-Dehydro-3-deoxy-D-arabino-heptonate 7-phosphate + Orthophosphate (R01826, EC 2.5.1.54). Catalysed by 3-deoxy-7-phosphoheptulonate synthase / chorismate mutase: JMA_24920.
(2) 2-Dehydro-3-deoxy-D-arabino-heptonate 7-phosphate => 3-Dehydroquinate. 2-Dehydro-3-deoxy-D-arabino-heptonate 7-phosphate <=> 3-Dehydroquinate + Orthophosphate (R03083, EC 4.2.3.4). Catalysed by 3-dehydroquinate synthase: JMA_19840.
(3) 3-Dehydroquinate <=> 3-Dehydroshikimate. 3-Dehydroquinate <=> 3-Dehydroshikimate + H2O (R03084, EC 4.2.1.10). Catalysed by 3-dehydroquinate dehydratase II: JMA_21100.
(4) 3-Dehydroshikimate <=> Shikimate. Shikimate + NADP+ <=> 3-Dehydroshikimate + NADPH + H+ (R02413, EC 1.1.1.25). Catalysed by shikimate dehydrogenase: JMA_22760.
(5) Shikimate => Shikimate 3-phosphate. ATP + Shikimate <=> ADP + Shikimate 3-phosphate (R02412, EC 2.7.1.71). Catalysed by shikimate kinase: JMA_21230.
(6) Shikimate 3-phosphate <=> 5-O-(1-Carboxyvinyl)-3-phosphoshikimate. Phosphoenolpyruvate + Shikimate 3-phosphate <=> Orthophosphate + 5-O-(1-Carboxyvinyl)-3-phosphoshikimate (R03460, EC 2.5.1.19). Catalysed by 3-phosphoshikimate 1-carboxyvinyltransferase: JMA_19800.
(7) 5-O-(1-Carboxyvinyl)-3-phosphoshikimate => Chorismate. 5-O-(1-Carboxyvinyl)-3-phosphoshikimate <=> Chorismate + Orthophosphate (R01714, EC 4.2.3.5). Catalysed by chorismate synthase: JMA_19850.

[Reaction sequence 2]
(1) Chorismate => Anthranilate. Chorismate + Ammonia <=> Anthranilate + Pyruvate + H2O (R00985, EC 4.1.3.27). Catalysed by anthranilate synthase component I: JMA_18830; anthranilate synthase component II: JMA_18820. Alternatively: Chorismate + L-Glutamine <=> Anthranilate + Pyruvate + L-Glutamate (R00986, EC 4.1.3.27). Catalysed by anthranilate synthase component I: JMA_18830; anthranilate synthase component II: JMA_18820.
(2) Anthranilate <=> N-(5-Phospho-D-ribosyl)anthranilate. N-(5-Phospho-D-ribosyl)anthranilate + Diphosphate <=> Anthranilate + 5-Phospho-alpha-D-ribose 1-diphosphate (R01073, EC 2.4.2.18). Catalysed by anthranilate phosphoribosyltransferase: JMA_18810.
(3) N-(5-Phospho-D-ribosyl)anthranilate <=> 1-(2-Carboxyphenylamino)-1-deoxy-D-ribulose 5-phosphate (R03509, EC 5.3.1.24). Catalysed by phosphoribosylanthranilate isomerase: JMA_18790.
(4) 1-(2-Carboxyphenylamino)-1-deoxy-D-ribulose 5-phosphate <=> Indoleglycerol phosphate. 1-(2-Carboxyphenylamino)-1-deoxy-D-ribulose 5-phosphate <=> Indoleglycerol phosphate + CO2 + H2O (R03508, EC 4.1.1.48). Catalysed by indole-3-glycerol phosphate synthase: JMA_18800.
(5) Indoleglycerol phosphate <=> L-Tryptophan. L-Serine + Indoleglycerol phosphate <=> L-Tryptophan + D-Glyceraldehyde 3-phosphate + H2O (R02722, EC 4.2.1.20). Catalysed by tryptophan synthase alpha chain: JMA_18770; tryptophan synthase beta chain: JMA_18780.

[Reaction sequence 3]
(1) Chorismate <=> Prephenate (R01715, EC 5.4.99.5). Catalysed by chorismate mutase: JMA_19830; chorismate mutase: JMA_23270; 3-deoxy-7-phosphoheptulonate synthase / chorismate mutase: JMA_24920.
(2) Prephenate => Phenylpyruvate. Prephenate <=> Phenylpyruvate + H2O + CO2 (R01373, EC 4.2.1.51). Catalysed by prephenate dehydratase: JMA_23260.
(3) Phenylpyruvate <=> L-Phenylalanine. L-Phenylalanine + 2-Oxoglutarate <=> Phenylpyruvate + L-Glutamate (R00694, EC 2.6.1.1, 2.6.1.9). Catalysed by aspartate aminotransferase: JMA_19560; histidinol-phosphate aminotransferase: JMA_19820.

[Reaction sequence 4]
(1) Chorismate <=> Prephenate. Reaction R01715 (JMA_19830, JMA_23270, JMA_24920), as in step 1 of reaction sequence 3.
(2) Prephenate <=> 3-(4-Hydroxyphenyl)pyruvate. Prephenate + NAD+ <=> 3-(4-Hydroxyphenyl)pyruvate + CO2 + NADH + H+ (R01728, EC 1.3.1.12). Catalysed by prephenate dehydrogenase: JMA_19810.
(3) 3-(4-Hydroxyphenyl)pyruvate <=> L-Tyrosine. L-Tyrosine + 2-Oxoglutarate <=> 3-(4-Hydroxyphenyl)pyruvate + L-Glutamate (R00734, EC 2.6.1.1, 2.6.1.9). Catalysed by aspartate aminotransferase: JMA_19560; histidinol-phosphate aminotransferase: JMA_19820.

[Further reactions]
L-Arogenate => L-Phenylalanine. L-Arogenate <=> L-Phenylalanine + H2O + CO2 (R00691, EC 4.2.1.51). Catalysed by prephenate dehydratase: JMA_23260.
Indoleglycerol phosphate <=> Indole. Indoleglycerol phosphate <=> Indole + D-Glyceraldehyde 3-phosphate (R02340, EC 4.2.1.20). Catalysed by tryptophan synthase alpha chain: JMA_18770; tryptophan synthase beta chain: JMA_18780.
Indole => L-Tryptophan. L-Serine + Indole <=> L-Tryptophan + H2O (R00674, EC 4.2.1.20). Catalysed by tryptophan synthase alpha chain: JMA_18770; tryptophan synthase beta chain: JMA_18780.
L-Phenylalanine <=> Phenylpyruvate. L-Phenylalanine + H2O + NAD+ <=> Phenylpyruvate + Ammonia + NADH + H+ (R00688, EC 1.4.1.20). Catalysed by phenylalanine dehydrogenase: JMA_35970.
3-(4-Hydroxyphenyl)pyruvate <=> L-Tyrosine. L-Tyrosine + H2O + NAD+ <=> 3-(4-Hydroxyphenyl)pyruvate + Ammonia + NADH + H+ (R09830, EC 1.4.1.20). Catalysed by phenylalanine dehydrogenase: JMA_35970.

The pathway described above: Phenylalanine, tyrosine and tryptophan biosynthesis - Jeotgalibacillus malaysiensis
KEGG pathway jeo00400
Class: Metabolism > Amino acid metabolism

[Modules complete in this genome]
Shikimate pathway, phosphoenolpyruvate + erythrose-4P => chorismate (M00022)
Tryptophan biosynthesis, chorismate => tryptophan (M00023)
